A KEGG organism pathway
Organism: Mesorhizobium opportunistum (Prokaryotes > Bacteria > Alphaproteobacteria > Mesorhizobium)
Genes are placed on KEGG's reference pathway by orthology. The organism may not use every step.

Reactions:
- Phosphonoacetaldehyde => Phosphonoacetate. Phosphonoacetaldehyde + NAD+ + H2O <=> Phosphonoacetate + NADH + H+ (R04251, EC 1.2.1.-). Catalysed by phosphonoacetaldehyde dehydrogenase: Mesop_5912.
- Phosphonoacetate => Acetate. Phosphonoacetate + H2O <=> Acetate + Orthophosphate (R00318, EC 3.11.1.2). Catalysed by phosphonoacetate hydrolase: Mesop_5913.
- Methylphosphonate => alpha-D-Ribose 1-methylphosphonate 5-triphosphate. ATP + Methylphosphonate <=> alpha-D-Ribose 1-methylphosphonate 5-triphosphate + Adenine (R10185, EC 2.7.8.37). Catalysed by alpha-D-ribose 1-methylphosphonate 5-triphosphate synthase subunit PhnL: Mesop_1717; alpha-D-ribose 1-methylphosphonate 5-triphosphate synthase subunit PhnI: Mesop_1720; alpha-D-ribose 1-methylphosphonate 5-triphosphate synthase subunit PhnH: Mesop_1721; alpha-D-ribose 1-methylphosphonate 5-triphosphate synthase subunit PhnG: Mesop_1722.
- alpha-D-Ribose 1-methylphosphonate 5-triphosphate => alpha-D-Ribose 1-methylphosphonate 5-phosphate. alpha-D-Ribose 1-methylphosphonate 5-triphosphate + H2O <=> alpha-D-Ribose 1-methylphosphonate 5-phosphate + Diphosphate (R10186, EC 3.6.1.63). Catalysed by alpha-D-ribose 1-methylphosphonate 5-triphosphate diphosphatase: Mesop_0492, Mesop_3052.
- alpha-D-Ribose 1-methylphosphonate 5-phosphate => Methane + alpha-D-Ribose 1,2-cyclic phosphate 5-phosphate. alpha-D-Ribose 1-methylphosphonate 5-phosphate + S-Adenosyl-L-methionine + Reduced acceptor <=> alpha-D-Ribose 1,2-cyclic phosphate 5-phosphate + Methane + L-Methionine + 5'-Deoxyadenosine + Acceptor (R10204, EC 4.7.1.1). Catalysed by alpha-D-ribose 1-methylphosphonate 5-phosphate C-P lyase: Mesop_1719.
- alpha-D-Ribose 1,2-cyclic phosphate 5-phosphate => D-Ribose 1,5-bisphosphate. alpha-D-Ribose 1,2-cyclic phosphate 5-phosphate + H2O <=> D-Ribose 1,5-bisphosphate (R10205, EC 3.1.4.55). Catalysed by phosphoribosyl 1,2-cyclic phosphate phosphodiesterase: Mesop_4518.
- 2-Aminoethylphosphonate => Phosphonoacetaldehyde. 2-Aminoethylphosphonate + Pyruvate <=> Phosphonoacetaldehyde + L-Alanine (R04152, EC 2.6.1.37). Catalysed by 2-aminoethylphosphonate-pyruvate transaminase: Mesop_5914.

Name of this pathway: Phosphonate and phosphinate metabolism - Mesorhizobium opportunistum
KEGG pathway mop00440
Class: Metabolism > Metabolism of other amino acids
